Folate biosynthesis in unclassified Ruminococcaceae (metagenomic species pangenome msp_1508)
Subsystem of Gut microbiome atlas model msp_1508, a genome-scale metabolic model of unclassified Ruminococcaceae (metagenomic species pangenome msp_1508). It holds 4 reactions.
The model file names no subsystems; reactions are grouped by the subsystem or pathway that their identifiers have in BiGG, VMH, KEGG or MetaCyc, so a group may be only a fragment of its pathway.

1. Tetrahydrofolate:L-glutamate gamma-ligase (ADP-forming) (rxn00689), EC 6.3.2.17
   ATP + L-Glutamate + Tetrahydrofolate → ADP + Phosphate + H+ + THF-L-glutamate  (cytosol)

2. 7,8-dihydropteroate:L-glutamate ligase (ADP-forming) (rxn01603), EC 6.3.2.12, 6.3.2.17
   ATP + L-Glutamate + Dihydropteroate → ADP + Phosphate + H+ + Dihydrofolate  (cytosol)

3. 2-Amino-4-hydroxy-6-(erythro-1,2,3-trihydroxypropyl) (rxn02986), EC 4.2.3.12
   7,8-Dihydroneopterin 3'-triphosphate ⇌ H+ + Triphosphate + 6-Pyruvoyltetrahydropterin  (cytosol)

4. 2-Amino-4-hydroxy-6-(erythro-1,2,3-trihydroxypropyl) (rxn03167), EC 3.1.3.1
   3 H2O + 7,8-Dihydroneopterin 3'-triphosphate → 3 Phosphate + 3 H+ + Dihydroneopterin  (cytosol)